EMBL GEMs Thalassobius aestuarii DSM 15283: Other Amino Acid Metabolism
Organism: Thalassobius aestuarii DSM 15283
3 reactions and 4 genes.
The model file names no subsystems; reactions are grouped by the subsystem or pathway that their identifiers have in BiGG, VMH, KEGG or MetaCyc, so a group may be only a fragment of its pathway.

1. Choline dehydrogenase (CHOLD), EC 1.1.1.1
   Choline + NAD+ -> Betaine aldehyde + H+ + NADH  (cytosol)
   Genes: WP_093095345.1

2. D amino acid oxidase (DALAOX), EC 1.4.3.3
   D-Alanine + H2O + O2 -> Hydrogen peroxide + Ammonium + Pyruvate  (cytosol)
   Genes: WP_093096068.1

3. G glutamyltransferase (GTMLT), EC 2.3.2.2
   L-Alanine + Reduced glutathione -> Cys-Gly + 5 L Glutamyl L alanine  (cytosol)
   Genes: WP_093091240.1 and WP_093093782.1